TRNA-queuosine biosynthesis in Porphyromonas circumdentaria

Class: tRNA modification. Proteins placed by automatic annotation (unreviewed entries).

Member: preQ1 synthase (EC 1.7.1.13). Genes: queF (SAMN02745171_00849, A0A1T4MNJ1)
  7-aminomethyl-7-carbaguanine + 2 NADP(+) = 7-cyano-7-carbaguanine + 2 NADPH + 3 H(+) [RHEA:13409]
Member: tRNA-guanosine(34) preQ1 transglycosylase (EC 2.4.2.29). Genes: tgt (SAMN02745171_00378, A0A1T4LDE7)
  7-aminomethyl-7-carbaguanine + guanosine(34) in tRNA = 7-aminomethyl-7-carbaguanosine(34) in tRNA + guanine [RHEA:24104]
Member: S-adenosylmethionine:tRNA ribosyltransferase-isomerase (EC 2.4.99.17). Genes: queA (SAMN02745171_01095, A0A1T4NF42)
  7-aminomethyl-7-carbaguanosine(34) in tRNA + S-adenosyl-L-methionine = epoxyqueuosine(34) in tRNA + adenine + L-methionine + 2 H(+) [RHEA:32155]
Member: epoxyqueuosine reductase (EC 1.17.99.6). Genes: queH (SAMN02745171_00148, A0A1T4KQL9)
  epoxyqueuosine(34) in tRNA + AH2 = queuosine(34) in tRNA + A + H2O [RHEA:32159]
